Organism: Stygiolobus caldivivus. Proteins placed by automatic annotation (unreviewed entries).

Sub-pathway: carbamoyl phosphate from bicarbonate
Step 1 of 1: carbamoyl-phosphate synthase (glutamine-hydrolyzing) (EC 6.3.5.5). Genes: carA (KN1_27030, A0A8D5U9X9)
  hydrogencarbonate + L-glutamine + 2 ATP + H2O = carbamoyl phosphate + L-glutamate + 2 ADP + phosphate + 2 H(+) [RHEA:18633]
  L-glutamine + H2O = L-glutamate + NH4(+) [RHEA:15889]
Step 1 of 1: carbamoyl-phosphate synthase (glutamine-hydrolyzing) (EC 6.3.5.5); carbamoyl-phosphate synthase (ammonia) (EC 6.3.4.16). Genes: carB (KN1_27040, A0A8D5U9H4)
  hydrogencarbonate + L-glutamine + 2 ATP + H2O = carbamoyl phosphate + L-glutamate + 2 ADP + phosphate + 2 H(+) [RHEA:18633]
  hydrogencarbonate + NH4(+) + 2 ATP = carbamoyl phosphate + 2 ADP + phosphate + 2 H(+) [RHEA:18029]

Sub-pathway: L-arginine from L-ornithine and carbamoyl phosphate
Step 2 of 3: argininosuccinate synthase (EC 6.3.4.5). Genes: argG (KN1_27010, A0A8D5U8L0)
  L-citrulline + L-aspartate + ATP = 2-(N(omega)-L-arginino)succinate + AMP + diphosphate + H(+) [RHEA:10932]
Step 3 of 3: argininosuccinate lyase (EC 4.3.2.1). Genes: argH (KN1_27020, A0A8D5U996)
  2-(N(omega)-L-arginino)succinate = fumarate + L-arginine [RHEA:24020]

Not placed at a step:
Member: [amino-group carrier protein]-6-phospho-L-2-aminoadipate reductase (EC 1.2.1.103); [amino-group carrier protein]-5-phospho-L-glutamate reductase (EC 1.2.1.106). Genes: lysY (KN1_18170, A0A8D5U7K0)
  [amino-group carrier protein]-C-terminal-N-(1-carboxy-5-oxopentan-1-yl)-L-glutamine + phosphate + NADP(+) = [amino-group carrier protein]-C-terminal-N-(1-carboxy-5-phosphooxy-5-oxopentan-1-yl)-L-glutamine + NADPH + H(+) [RHEA:41948]
  [amino-group carrier protein]-C-terminal-gamma-(L-glutamyl-5-semialdehyde)-L-glutamate + phosphate + NADP(+) = [amino-group carrier protein]-C-terminal-gamma-(5-phospho-L-glutamyl)-L-glutamate + NADPH + H(+) [RHEA:52668]
Member: [amino group carrier protein]-lysine hydrolase (EC 3.5.1.130); [amino group carrier protein]-ornithine hydrolase (EC 3.5.1.132). Genes: lysK (KN1_18110, A0A8D5ZID5)
  [amino-group carrier protein]-C-terminal-gamma-(L-lysyl)-L-glutamate + H2O = [amino-group carrier protein]-C-terminal-L-glutamate + L-lysine [RHEA:48684]
  [amino-group carrier protein]-C-terminal-gamma-(L-ornithyl)-L-glutamate + H2O = [amino-group carrier protein]-C-terminal-L-glutamate + L-ornithine [RHEA:52676]
Member: [amino-group carrier protein]-L-glutamate 6-kinase (EC 2.7.2.19); [amino-group carrier protein]-L-2-aminoadipate 6-kinase (EC 2.7.2.17). Genes: lysZ (KN1_18160, A0A8D5U728)
  [amino-group carrier protein]-C-terminal-gamma-(L-glutamyl)-L-glutamate + ATP = [amino-group carrier protein]-C-terminal-gamma-(5-phospho-L-glutamyl)-L-glutamate + ADP [RHEA:52632]
  [amino-group carrier protein]-C-terminal-N-(1,4-dicarboxybutan-1-yl)-L-glutamine + ATP = [amino-group carrier protein]-C-terminal-N-(1-carboxy-5-phosphooxy-5-oxopentan-1-yl)-L-glutamine + ADP [RHEA:41944]
Member: [amino-group carrier protein]-gamma-(L-ornithyl)-L-glutamate aminotransferase (EC 2.6.1.124); [amino group carrier protein]-gamma-(L-lysyl)-L-glutamate aminotransferase (EC 2.6.1.118). Genes: lysJ (KN1_18120, A0A8D5ZJM1)
  [amino-group carrier protein]-C-terminal-gamma-(L-ornithyl)-L-glutamate + 2-oxoglutarate = [amino-group carrier protein]-C-terminal-gamma-(L-glutamyl-5-semialdehyde)-L-glutamate + L-glutamate [RHEA:52672]
  [amino-group carrier protein]-C-terminal-gamma-(L-lysyl)-L-glutamate + 2-oxoglutarate = [amino-group carrier protein]-C-terminal-N-(1-carboxy-5-oxopentan-1-yl)-L-glutamine + L-glutamate [RHEA:41952]

Pathway: L-arginine biosynthesis (amino-acid biosynthesis) in Stygiolobus caldivivus.
